Organism: Galliscardovia ingluviei. Proteins placed by automatic annotation (unreviewed entries).

Sub-pathway: D-xylulose 5-phosphate from L-arabinose (bacterial route)
Step 1 of 3: L-arabinose isomerase (EC 5.3.1.4). Genes: araA (GCM10007377_10870, A0A8J3AIE6)
  beta-L-arabinopyranose = L-ribulose [RHEA:14821]

Pathway: L-arabinose degradation via L-ribulose (carbohydrate degradation) in Galliscardovia ingluviei.
